A KEGG organism pathway
Organism: Gossypium arboreum (tree cotton) (Eukaryotes > Plants > Eudicots > Mallow family)
The steps and any description are KEGG's general ones. This genome's genes are matched to them by orthology.

[Genes]
  108483063: DNA polymerase beta isoform X1 [K03512; EC 2.7.7.7, 4.2.99.-]
  108456924: DNA ligase 4 isoform X1 [K10777; EC 6.5.1.1]
  108480471: double-strand break repair protein MRE11 [K10865]
  108476274: DNA repair protein RAD50 [K10866; EC 3.6.-.-]
  108483398: ATP-dependent DNA helicase 2 subunit 1 [K10884]
  108457919: ATP-dependent DNA helicase 2 subunit 2 [K10885]
  108481026: DNA-repair protein XRCC4 [K10886]

This pathway is Non-homologous end-joining - Gossypium arboreum (tree cotton).
KEGG pathway gab03450
Class: Genetic Information Processing > Replication and repair
